Ligand: Scube2
Organism: Rattus norvegicus

Receptors in cell-cell communication lists:
Cav1 (Caveolin-1): listed by ConnectomeDB2025; inferred from the human pair; PMID 19480626
Kdr (Vascular endothelial growth factor receptor 2): listed by ConnectomeDB2025; inferred from the human pair; PMID 27834687
Ptch1: listed by ConnectomeDB2025; inferred from the human pair; PMID 19480626